FAD biosynthesis in Commensalibacter intestini

Class: Cofactor biosynthesis. Proteins placed by automatic annotation (unreviewed entries).

Sub-pathway: FAD from FMN
Step 1 of 1: FAD synthase (EC 2.7.7.2); riboflavin kinase (EC 2.7.1.26). Genes: HK18_09285 (A0A251ZU97)
  FMN + ATP + H(+) = FAD + diphosphate [RHEA:17237]
  riboflavin + ATP = FMN + ADP + H(+) [RHEA:14357]
